Pathway: Protein processing in endoplasmic reticulum - Cuniculiplasma divulgatum
KEGG pathway cdiv04141
Organism: Cuniculiplasma divulgatum (Prokaryotes > Archaea > Thermoplasmatota > Cuniculiplasma)
Derived from the reference map by orthology, which does not show that the pathway is active here.
Class: Genetic Information Processing > Folding, sorting and degradation

The endoplasmic reticulum (ER) is a subcellular organelle where proteins are folded with the help of lumenal chaperones. Newly synthesized peptides enter the ER via the sec61 pore and are glycosylated. Correctly folded proteins are packaged into transport vesicles that shuttle them to the Golgi complex. Misfolded proteins are retained within the ER lumen in complex with molecular chaperones. Proteins that are terminally misfolded bind to BiP and are directed toward degradation through the proteasome in a process called ER-associated degradation (ERAD). Accumulation of misfolded proteins in the ER causes ER stress and activates a signaling pathway called the unfolded protein response (UPR). In certain severe situations, however, the protective mechanisms activated by the UPR are not sufficient to restore normal ER function and cells die by apoptosis.

[Genes]
* CPM_0189: preprotein translocase subunit SecE [K07342]
* CPM_1373: CDC48 family ATPase of the AAA+ class [K13525]
* CPM_0924: chaperonin Hsp20 [K13993]
* CPM_1386: HSP20 family molecular chaperone [K13993]
* CPM_1531: translation initiation factor aIF2 subunit alpha [K03237]
